A KEGG organism pathway
Organism: Yersinia pestis CO92 (biovar Orientalis) (Prokaryotes > Bacteria > Enterobacteria > Yersinia)
Derived from the reference map by orthology, which does not show that the pathway is active here.

Reaction sequence 1 (genes listed for only part of it)
1) Palmitoyl-CoA => trans-Hexadec-2-enoyl-CoA. Palmitoyl-CoA + FAD <=> trans-Hexadec-2-enoyl-CoA + FADH2 (R01279, EC 1.3.99.-). Catalysed by acyl-CoA dehydrogenase: yafH (YPO3244).
2) trans-Hexadec-2-enoyl-CoA <=> (S)-3-Hydroxyhexadecanoyl-CoA. (S)-3-Hydroxyhexadecanoyl-CoA <=> trans-Hexadec-2-enoyl-CoA + H2O (R04738, EC 4.2.1.17). Catalysed by 3-hydroxyacyl-CoA dehydrogenase / enoyl-CoA hydratase / 3-hydroxybutyryl-CoA epimerase: faoA (YPO2747); 3-hydroxyacyl-CoA dehydrogenase / enoyl-CoA hydratase / 3-hydroxybutyryl-CoA epimerase / enoyl-CoA isomerase: fadB (YPO3766).
3) (S)-3-Hydroxyhexadecanoyl-CoA <=> 3-Oxopalmitoyl-CoA. (S)-3-Hydroxyhexadecanoyl-CoA + NAD+ <=> 3-Oxopalmitoyl-CoA + NADH + H+ (R04737, EC 1.1.1.35). Catalysed by 3-hydroxyacyl-CoA dehydrogenase / enoyl-CoA hydratase / 3-hydroxybutyryl-CoA epimerase: faoA; 3-hydroxyacyl-CoA dehydrogenase / enoyl-CoA hydratase / 3-hydroxybutyryl-CoA epimerase / enoyl-CoA isomerase: fadB.
4) 3-Oxopalmitoyl-CoA <=> Tetradecanoyl-CoA + Acetyl-CoA. Tetradecanoyl-CoA + Acetyl-CoA <=> CoA + 3-Oxopalmitoyl-CoA (R03991, EC 2.3.1.16). Catalysed by acetyl-CoA acyltransferase: fadA (YPO3767), YPO2746.
5) Tetradecanoyl-CoA => trans-Tetradec-2-enoyl-CoA. Tetradecanoyl-CoA + FAD <=> trans-Tetradec-2-enoyl-CoA + FADH2 (R03990, EC 1.3.99.-). Catalysed by acyl-CoA dehydrogenase: yafH.
6) trans-Tetradec-2-enoyl-CoA <=> (S)-3-Hydroxytetradecanoyl-CoA. (S)-3-Hydroxytetradecanoyl-CoA <=> trans-Tetradec-2-enoyl-CoA + H2O (R04740, EC 4.2.1.17). Catalysed by 3-hydroxyacyl-CoA dehydrogenase / enoyl-CoA hydratase / 3-hydroxybutyryl-CoA epimerase: faoA; 3-hydroxyacyl-CoA dehydrogenase / enoyl-CoA hydratase / 3-hydroxybutyryl-CoA epimerase / enoyl-CoA isomerase: fadB.
7) (S)-3-Hydroxytetradecanoyl-CoA <=> 3-Oxotetradecanoyl-CoA. (S)-3-Hydroxytetradecanoyl-CoA + NAD+ <=> 3-Oxotetradecanoyl-CoA + NADH (R04739, EC 1.1.1.35). Catalysed by 3-hydroxyacyl-CoA dehydrogenase / enoyl-CoA hydratase / 3-hydroxybutyryl-CoA epimerase: faoA; 3-hydroxyacyl-CoA dehydrogenase / enoyl-CoA hydratase / 3-hydroxybutyryl-CoA epimerase / enoyl-CoA isomerase: fadB.
8) 3-Oxotetradecanoyl-CoA <=> Lauroyl-CoA + Acetyl-CoA. Lauroyl-CoA + Acetyl-CoA <=> CoA + 3-Oxotetradecanoyl-CoA (R03858, EC 2.3.1.16). Catalysed by acetyl-CoA acyltransferase: fadA, YPO2746.
9) Lauroyl-CoA => 2-trans-Dodecenoyl-CoA. Lauroyl-CoA + FAD <=> 2-trans-Dodecenoyl-CoA + FADH2 (R03857, EC 1.3.99.-). Catalysed by acyl-CoA dehydrogenase: yafH.
10) 2-trans-Dodecenoyl-CoA <=> (S)-3-Hydroxydodecanoyl-CoA. (S)-3-Hydroxydodecanoyl-CoA <=> 2-trans-Dodecenoyl-CoA + H2O (R04170, EC 4.2.1.17). Catalysed by 3-hydroxyacyl-CoA dehydrogenase / enoyl-CoA hydratase / 3-hydroxybutyryl-CoA epimerase: faoA; 3-hydroxyacyl-CoA dehydrogenase / enoyl-CoA hydratase / 3-hydroxybutyryl-CoA epimerase / enoyl-CoA isomerase: fadB.
11) (S)-3-Hydroxydodecanoyl-CoA <=> 3-Oxododecanoyl-CoA. (S)-3-Hydroxydodecanoyl-CoA + NAD+ <=> 3-Oxododecanoyl-CoA + NADH + H+ (R04741, EC 1.1.1.35). Catalysed by 3-hydroxyacyl-CoA dehydrogenase / enoyl-CoA hydratase / 3-hydroxybutyryl-CoA epimerase: faoA; 3-hydroxyacyl-CoA dehydrogenase / enoyl-CoA hydratase / 3-hydroxybutyryl-CoA epimerase / enoyl-CoA isomerase: fadB.
12) 3-Oxododecanoyl-CoA <=> Decanoyl-CoA + Acetyl-CoA. Decanoyl-CoA + Acetyl-CoA <=> CoA + 3-Oxododecanoyl-CoA (R04742, EC 2.3.1.16). Catalysed by acetyl-CoA acyltransferase: fadA, YPO2746.
13) Decanoyl-CoA => trans-Dec-2-enoyl-CoA. Decanoyl-CoA + FAD <=> trans-Dec-2-enoyl-CoA + FADH2 (R04754, EC 1.3.99.-). Catalysed by acyl-CoA dehydrogenase: yafH.
14) trans-Dec-2-enoyl-CoA <=> (S)-Hydroxydecanoyl-CoA. (S)-Hydroxydecanoyl-CoA <=> trans-Dec-2-enoyl-CoA + H2O (R04744, EC 4.2.1.17). Catalysed by 3-hydroxyacyl-CoA dehydrogenase / enoyl-CoA hydratase / 3-hydroxybutyryl-CoA epimerase: faoA; 3-hydroxyacyl-CoA dehydrogenase / enoyl-CoA hydratase / 3-hydroxybutyryl-CoA epimerase / enoyl-CoA isomerase: fadB.
15) (S)-Hydroxydecanoyl-CoA <=> 3-Oxodecanoyl-CoA. Reaction R04743. No gene is listed for this step.
16) 3-Oxodecanoyl-CoA <=> Octanoyl-CoA + Acetyl-CoA. Octanoyl-CoA + Acetyl-CoA <=> CoA + 3-Oxodecanoyl-CoA (R03778, EC 2.3.1.16). Catalysed by acetyl-CoA acyltransferase: fadA, YPO2746.
17) Octanoyl-CoA => trans-Oct-2-enoyl-CoA. Octanoyl-CoA + FAD <=> trans-Oct-2-enoyl-CoA + FADH2 (R03777, EC 1.3.99.-). Catalysed by acyl-CoA dehydrogenase: yafH.
18) trans-Oct-2-enoyl-CoA <=> (S)-3-Hydroxyoctanoyl-CoA. (S)-3-Hydroxyoctanoyl-CoA <=> trans-Oct-2-enoyl-CoA + H2O (R04746, EC 4.2.1.17). Catalysed by 3-hydroxyacyl-CoA dehydrogenase / enoyl-CoA hydratase / 3-hydroxybutyryl-CoA epimerase: faoA; 3-hydroxyacyl-CoA dehydrogenase / enoyl-CoA hydratase / 3-hydroxybutyryl-CoA epimerase / enoyl-CoA isomerase: fadB.
19) (S)-3-Hydroxyoctanoyl-CoA <=> 3-Oxooctanoyl-CoA. (S)-3-Hydroxyoctanoyl-CoA + NAD+ <=> 3-Oxooctanoyl-CoA + NADH + H+ (R04745, EC 1.1.1.35). Catalysed by 3-hydroxyacyl-CoA dehydrogenase / enoyl-CoA hydratase / 3-hydroxybutyryl-CoA epimerase: faoA; 3-hydroxyacyl-CoA dehydrogenase / enoyl-CoA hydratase / 3-hydroxybutyryl-CoA epimerase / enoyl-CoA isomerase: fadB.
20) 3-Oxooctanoyl-CoA <=> Hexanoyl-CoA + Acetyl-CoA. Hexanoyl-CoA + Acetyl-CoA <=> CoA + 3-Oxooctanoyl-CoA (R04747, EC 2.3.1.16). Catalysed by acetyl-CoA acyltransferase: fadA, YPO2746.
21) Hexanoyl-CoA => trans-Hex-2-enoyl-CoA. Hexanoyl-CoA + FAD <=> trans-Hex-2-enoyl-CoA + FADH2 (R04751, EC 1.3.99.-). Catalysed by acyl-CoA dehydrogenase: yafH.
22) trans-Hex-2-enoyl-CoA <=> (S)-Hydroxyhexanoyl-CoA. (S)-Hydroxyhexanoyl-CoA <=> trans-Hex-2-enoyl-CoA + H2O (R04749, EC 4.2.1.17). Catalysed by 3-hydroxyacyl-CoA dehydrogenase / enoyl-CoA hydratase / 3-hydroxybutyryl-CoA epimerase: faoA; 3-hydroxyacyl-CoA dehydrogenase / enoyl-CoA hydratase / 3-hydroxybutyryl-CoA epimerase / enoyl-CoA isomerase: fadB.
23) (S)-Hydroxyhexanoyl-CoA <=> 3-Oxohexanoyl-CoA. (S)-Hydroxyhexanoyl-CoA + NAD+ <=> 3-Oxohexanoyl-CoA + NADH + H+ (R04748, EC 1.1.1.35). Catalysed by 3-hydroxyacyl-CoA dehydrogenase / enoyl-CoA hydratase / 3-hydroxybutyryl-CoA epimerase: faoA; 3-hydroxyacyl-CoA dehydrogenase / enoyl-CoA hydratase / 3-hydroxybutyryl-CoA epimerase / enoyl-CoA isomerase: fadB.
24) 3-Oxohexanoyl-CoA <=> Butanoyl-CoA + Acetyl-CoA. Acetyl-CoA + Butanoyl-CoA <=> CoA + 3-Oxohexanoyl-CoA (R01177, EC 2.3.1.16). Catalysed by acetyl-CoA acyltransferase: fadA, YPO2746.
25) Butanoyl-CoA => Crotonoyl-CoA. Butanoyl-CoA + FAD <=> FADH2 + Crotonoyl-CoA (R01175, EC 1.3.99.-). Catalysed by acyl-CoA dehydrogenase: yafH.
26) Crotonoyl-CoA <=> (S)-3-Hydroxybutanoyl-CoA. (S)-3-Hydroxybutanoyl-CoA <=> Crotonoyl-CoA + H2O (R03026, EC 4.2.1.17). Catalysed by 3-hydroxyacyl-CoA dehydrogenase / enoyl-CoA hydratase / 3-hydroxybutyryl-CoA epimerase: faoA; 3-hydroxyacyl-CoA dehydrogenase / enoyl-CoA hydratase / 3-hydroxybutyryl-CoA epimerase / enoyl-CoA isomerase: fadB.
27) (S)-3-Hydroxybutanoyl-CoA <=> Acetoacetyl-CoA. (S)-3-Hydroxybutanoyl-CoA + NAD+ <=> Acetoacetyl-CoA + NADH + H+ (R01975, EC 1.1.1.35). Catalysed by 3-hydroxyacyl-CoA dehydrogenase / enoyl-CoA hydratase / 3-hydroxybutyryl-CoA epimerase: faoA; 3-hydroxyacyl-CoA dehydrogenase / enoyl-CoA hydratase / 3-hydroxybutyryl-CoA epimerase / enoyl-CoA isomerase: fadB.
28) Acetoacetyl-CoA <=> Acetyl-CoA. 2 Acetyl-CoA <=> CoA + Acetoacetyl-CoA (R00238, EC 2.3.1.16). Catalysed by acetyl-CoA acyltransferase: fadA, YPO2746.

Further reactions
- Hexadecanoic acid <=> Palmitoyl-CoA. ATP + Hexadecanoic acid + CoA <=> AMP + Palmitoyl-CoA + Diphosphate (R01280, EC 6.2.1.3). Catalysed by long-chain-fatty-acid---CoA ligase: YPO0537, fadD (YPO2074).
- (S)-3-Hydroxybutanoyl-CoA <=> (R)-3-Hydroxybutanoyl-CoA (R03276, EC 5.1.2.3). Catalysed by 3-hydroxyacyl-CoA dehydrogenase / enoyl-CoA hydratase / 3-hydroxybutyryl-CoA epimerase: faoA; 3-hydroxyacyl-CoA dehydrogenase / enoyl-CoA hydratase / 3-hydroxybutyryl-CoA epimerase / enoyl-CoA isomerase: fadB.
- Acyl-carrier protein + Long-chain fatty acid <=> Long-chain acyl-[acyl-carrier protein]. ATP + Long-chain fatty acid + Acyl-carrier protein <=> AMP + Diphosphate + Long-chain acyl-[acyl-carrier protein] (R01406, EC 6.2.1.20). Catalysed by acyl-[acyl-carrier-protein]-phospholipid O-acyltransferase / long-chain-fatty-acid--[acyl-carrier-protein] ligase: aas (YPO0793).
- cis,cis-3,6-Dodecadienoyl-CoA <=> trans,cis-Lauro-2,6-dienoyl-CoA (R04756, EC 5.3.3.8). Catalysed by 3-hydroxyacyl-CoA dehydrogenase / enoyl-CoA hydratase / 3-hydroxybutyryl-CoA epimerase / enoyl-CoA isomerase: fadB.
- Primary alcohol <=> Aldehyde. Primary alcohol + NAD+ <=> Aldehyde + NADH + H+ (R00623, EC 1.1.1.1). Catalysed by S-(hydroxymethyl)glutathione dehydrogenase / alcohol dehydrogenase: YPO1502; acetaldehyde dehydrogenase / alcohol dehydrogenase: adhE (YPO2180).

Compounds on the reference map, across all species
CoA; Acetyl-CoA; Aldehyde; Butanoyl-CoA; Palmitoyl-CoA; Fatty acid; Primary alcohol; Acyl-carrier protein; Hexadecanoic acid; Acetoacetyl-CoA; Reduced rubredoxin; Oxidized rubredoxin; Glutarate; Hexadecanal; Glutaryl-CoA; Long-chain fatty acid; 1-Hexadecanol; Crotonoyl-CoA; (S)-3-Hydroxybutanoyl-CoA; Alkane; Lauroyl-CoA; Octanoyl-CoA; Tetradecanoyl-CoA; L-Palmitoylcarnitine; 2-trans-Dodecenoyl-CoA; omega-Hydroxy fatty acid; (R)-3-Hydroxybutanoyl-CoA; alpha-Hydroxy fatty acid; (S)-3-Hydroxyhexadecanoyl-CoA; 3-Oxopalmitoyl-CoA; (S)-3-Hydroxytetradecanoyl-CoA; 3-Oxotetradecanoyl-CoA; (S)-3-Hydroxydodecanoyl-CoA; 3-Oxododecanoyl-CoA; (S)-Hydroxydecanoyl-CoA; 3-Oxodecanoyl-CoA; (S)-3-Hydroxyoctanoyl-CoA; 3-Oxooctanoyl-CoA; (S)-Hydroxyhexanoyl-CoA; 3-Oxohexanoyl-CoA; Hexanoyl-CoA; trans-Hex-2-enoyl-CoA; trans-Hexadec-2-enoyl-CoA; trans-Tetradec-2-enoyl-CoA; Decanoyl-CoA; trans-Dec-2-enoyl-CoA; trans-Oct-2-enoyl-CoA; trans,cis-Lauro-2,6-dienoyl-CoA; cis,cis-3,6-Dodecadienoyl-CoA; Long-chain acyl-[acyl-carrier protein]

The pathway described above: Fatty acid degradation - Yersinia pestis CO92 (biovar Orientalis)
KEGG pathway ype00071
Class: Metabolism > Lipid metabolism

Modules complete in this genome
- beta-Oxidation, acyl-CoA synthesis (M00086)
- beta-Oxidation (M00087)

Related pathways
- Citrate cycle (TCA cycle); Fatty acid biosynthesis; Glycerolipid metabolism; Glyoxylate and dicarboxylate metabolism; Butanoate metabolism
